Organism: Setaria italica
Source: MapMan bin assignment (PLAZA 5.0)

Genes assigned to this bin (1):
- Seita.1G324600

MapMan bin: RNA processing > RNA surveillance > mRNA deadenylation-dependent decay > exoribonuclease (SOV)
Identifier: 16.4.2.7
Parent bin: RNA processing > RNA surveillance > mRNA deadenylation-dependent decay
